Sucrose metabolism in Jeotgalibacillus alimentarius

Class: Glycan biosynthesis. Proteins placed by automatic annotation (unreviewed entries).

Other members. Genes: KP77_08180 (A0A0C2RM03)
